Pathway: Mismatch repair - Francisella frigiditurris
KEGG pathway frc03430
Organism: Francisella frigiditurris (Prokaryotes > Bacteria > other Gammaproteobacteria > Francisella)
Genes are placed on KEGG's reference pathway by orthology. The organism may not use every step.
Class: Genetic Information Processing > Replication and repair

Genes
* mutS (KX01_758): DNA mismatch repair protein MutS [K03555]
* mutL (KX01_1724): DNA mismatch repair MutL family protein [K03572]
* KX01_1407: hypothetical protein [K03657; EC 5.6.2.4]
* uvrD (KX01_637): DNA helicase II [K03657; EC 5.6.2.4]
* KX01_1709: hypothetical protein [K01141; EC 3.1.11.1]
* KX01_1701: OB-fold nucleic acid binding domain protein [K03601; EC 3.1.11.6]
* KX01_1700: hypothetical protein [K03602; EC 3.1.11.6]
* recJ (KX01_993): single-stranded-DNA-specific exonuclease RecJ [K07462; EC 3.1.-.-]
* ssb (KX01_540): single-stranded DNA-binding protein [K03111]
* dnaE (KX01_837): DNA polymerase III, alpha subunit [K02337; EC 2.7.7.7]
* dnaN (KX01_426): DNA polymerase III, beta subunit [K02338; EC 2.7.7.7]
* dnaX (KX01_551): DNA polymerase III, subunit gamma and tau [K02343; EC 2.7.7.7]
* holA (KX01_564): DNA polymerase III, delta subunit [K02340; EC 2.7.7.7]
* KX01_1026: hypothetical protein [K02341; EC 2.7.7.7]
* dnaQ (KX01_1534): DNA polymerase III, epsilon subunit [K02342; EC 2.7.7.7]
* KX01_511: DNA polymerase III chi subunit, HolC family protein [K02339; EC 2.7.7.7]
* ligA (KX01_939): DNA ligase, NAD-dependent [K01972; EC 6.5.1.2]
